One subsystem of Gut microbiome atlas model msp_0077, a genome-scale metabolic model of unclassified Lachnospiraceae (metagenomic species pangenome msp_0077): 3 reactions.
The model file names no subsystems; reactions are grouped by the subsystem or pathway that their identifiers have in BiGG, VMH, KEGG or MetaCyc, so a group may be only a fragment of its pathway.

1. L-Alanine racemase, EC 5.1.1.1
   L-Alanine <=> D-Alanine  (cytosol)

2. D-AlanineD-Alanine ligase (ADP-forming), EC 6.3.2.4
   ATP + 2 D-Alanine => ADP + Phosphate + H+ + Ala-Ala  (cytosol)

3. D-Alanine:poly(ribitol phosphate) ligase (AMP-forming), EC 6.1.1.13
   ATP + D-Alanine + (Ribitol phosphate)n <=> PPi + AMP + O-D-Alanyl-poly(ribitol phosphate)  (cytosol)

Subsystem: D-Alanine metabolism